One subsystem of ecModel_batch_curated (Yeast-Species-GEMs, ec_Zygosaccharomyces_rouxii_GEM), a genome-scale metabolic model of Zygosaccharomyces rouxii: 13 reactions and 11 genes.

1. 2-hexaprenyl-6-methoxyphenol monooxygenase (No1)
   2-hexaprenyl-6-methoxyphenol [mitochondrion] + oxygen [mitochondrion] + 5.6689e-06 prot_C5DR84 [cytoplasm] + 5.6689e-06 prot_C5DT13 [cytoplasm] + 5.6689e-06 prot_C5DYB5 [cytoplasm] + 5.6689e-06 prot_C5DYW1 [cytoplasm] + 5.6689e-06 prot_C5E0M5 [cytoplasm] + 5.6689e-06 prot_C5E1U9 [cytoplasm] + 5.6689e-06 prot_C5E3Z9 [cytoplasm] => 2-hexaprenyl-6-methoxy-1,4-benzoquinone [mitochondrion] + H2O [mitochondrion]
   Genes: COQ4 [COQ4_ZYGRC] and C5E3Z9_ZYGRC and COQ6 [C5DYW1_ZYGRC] and C5DYB5_ZYGRC and COQ5 [C5E0M5_ZYGRC] and COQ3 [C5DR84_ZYGRC] and C5E1U9_ZYGRC

2. 2-hexaprenyl-6-methoxy-1,4-benzoquinone methyltransferase (No1)
   2-hexaprenyl-6-methoxy-1,4-benzoquinone [mitochondrion] + S-adenosyl-L-methionine [mitochondrion] + 3.9683e-05 prot_C5DR84 [cytoplasm] + 3.9683e-05 prot_C5DT13 [cytoplasm] + 3.9683e-05 prot_C5DYB5 [cytoplasm] + 3.9683e-05 prot_C5DYW1 [cytoplasm] + 3.9683e-05 prot_C5E0M5 [cytoplasm] + 3.9683e-05 prot_C5E1U9 [cytoplasm] + 3.9683e-05 prot_C5E3Z9 [cytoplasm] => 2-hexaprenyl-6-methoxy-3-methyl-1,4-benzoquinone [mitochondrion] + H+ [mitochondrion] + S-adenosyl-L-homocysteine [mitochondrion]
   Genes: COQ4 [COQ4_ZYGRC] and C5E3Z9_ZYGRC and COQ6 [C5DYW1_ZYGRC] and C5DYB5_ZYGRC and COQ5 [C5E0M5_ZYGRC] and COQ3 [C5DR84_ZYGRC] and C5E1U9_ZYGRC

3. quinone oxidoreductase (No1)
   2-hexaprenyl-6-methoxy-3-methyl-1,4-benzoquinone [mitochondrion] + H+ [mitochondrion] + NADH [mitochondrion] + oxygen [mitochondrion] + 0.00020425 prot_C5DR84 [cytoplasm] + 0.00020425 prot_C5DT13 [cytoplasm] + 0.00020425 prot_C5DYB5 [cytoplasm] + 0.00020425 prot_C5DYW1 [cytoplasm] + 0.00020425 prot_C5E0M5 [cytoplasm] + 0.00020425 prot_C5E1U9 [cytoplasm] + 0.00020425 prot_C5E3Z9 [cytoplasm] => 2-hexaprenyl-5-hydroxy-6-methoxy-3-methyl-1,4-benzoquinone [mitochondrion] + H2O [mitochondrion] + NAD [mitochondrion]
   Genes: COQ4 [COQ4_ZYGRC] and C5E3Z9_ZYGRC and COQ6 [C5DYW1_ZYGRC] and C5DYB5_ZYGRC and COQ5 [C5E0M5_ZYGRC] and COQ3 [C5DR84_ZYGRC] and C5E1U9_ZYGRC

4. hexaprenyldihydroxybenzoate methyltransferase (No1)
   2-hexaprenyl-5-hydroxy-6-methoxy-3-methyl-1,4-benzoquinone [mitochondrion] + H+ [mitochondrion] + S-adenosyl-L-methionine [mitochondrion] + 3.9683e-05 prot_C5DR84 [cytoplasm] + 3.9683e-05 prot_C5DT13 [cytoplasm] + 3.9683e-05 prot_C5DYB5 [cytoplasm] + 3.9683e-05 prot_C5DYW1 [cytoplasm] + 3.9683e-05 prot_C5E0M5 [cytoplasm] + 3.9683e-05 prot_C5E1U9 [cytoplasm] + 3.9683e-05 prot_C5E3Z9 [cytoplasm] => S-adenosyl-L-homocysteine [mitochondrion] + ubiquinol-6 [mitochondrion]
   Genes: COQ4 [COQ4_ZYGRC] and C5E3Z9_ZYGRC and COQ6 [C5DYW1_ZYGRC] and C5DYB5_ZYGRC and COQ5 [C5E0M5_ZYGRC] and COQ3 [C5DR84_ZYGRC] and C5E1U9_ZYGRC

5. hydroxybenzoate octaprenyltransferase (No1)
   4-hydroxybenzoate [mitochondrion] + hexaprenyl diphosphate [mitochondrion] + 8.4175e-05 prot_C5DWS7 [cytoplasm] => 3-hexaprenyl-4-hydroxybenzoic acid [mitochondrion] + diphosphate [mitochondrion]
   Genes: COQ2 [C5DWS7_ZYGRC]

6. S-adenosyl-L-methionine:3-hexaprenyl-4,5-dihydroxylate O-methyltransferase (No1)
   3-hexaprenyl-4,5-dihydroxybenzoic acid [mitochondrion] + S-adenosyl-L-methionine [mitochondrion] + 3.9683e-05 prot_C5DR84 [cytoplasm] + 3.9683e-05 prot_C5DT13 [cytoplasm] + 3.9683e-05 prot_C5DYB5 [cytoplasm] + 3.9683e-05 prot_C5DYW1 [cytoplasm] + 3.9683e-05 prot_C5E0M5 [cytoplasm] + 3.9683e-05 prot_C5E1U9 [cytoplasm] + 3.9683e-05 prot_C5E3Z9 [cytoplasm] => 3-hexaprenyl-4-hydroxy-5-methoxybenzoic acid [mitochondrion] + H+ [mitochondrion] + S-adenosyl-L-homocysteine [mitochondrion]
   Genes: COQ4 [COQ4_ZYGRC] and C5E3Z9_ZYGRC and COQ6 [C5DYW1_ZYGRC] and C5DYB5_ZYGRC and COQ5 [C5E0M5_ZYGRC] and COQ3 [C5DR84_ZYGRC] and C5E1U9_ZYGRC

7. 2-aminoadipate transaminase, EC 2.6.1.39, 2.6.1.57, 2.6.1.7
   2-oxoadipic acid + L-glutamate => 2-oxoglutarate + L-2-aminoadipate  (cytoplasm)
   Genes: ZYRO0B11088g [C5DRT1_ZYGRC] or C5DT73_ZYGRC or C5E1F8_ZYGRC

8. phenylalanine transaminase, EC 2.6.1.39, 2.6.1.57
   2-oxoglutarate + L-phenylalanine => keto-phenylpyruvate + L-glutamate  (cytoplasm)
   Genes: C5DT73_ZYGRC

9. phenylalanine transaminase (reversible), EC 2.6.1.39, 2.6.1.57
   keto-phenylpyruvate + L-glutamate => 2-oxoglutarate + L-phenylalanine  (cytoplasm)
   Genes: C5DT73_ZYGRC

10. tryptophan transaminase, EC 2.6.1.39, 2.6.1.57
   2-oxoglutarate + L-tryptophan => indole-3-pyruvate + L-glutamate  (cytoplasm)
   Genes: C5DT73_ZYGRC

11. tyrosine transaminase, EC 2.6.1.39, 2.6.1.57
   3-(4-hydroxyphenyl)pyruvate + L-glutamate => 2-oxoglutarate + L-tyrosine  (cytoplasm)
   Genes: C5DT73_ZYGRC

12. 2-aminoadipate transaminase (reversible), EC 2.6.1.39, 2.6.1.57, 2.6.1.7
   2-oxoglutarate + L-2-aminoadipate => 2-oxoadipic acid + L-glutamate  (cytoplasm)
   Genes: ZYRO0B11088g [C5DRT1_ZYGRC] or C5DT73_ZYGRC or C5E1F8_ZYGRC

13. tyrosine transaminase (reversible), EC 2.6.1.39, 2.6.1.57
   2-oxoglutarate + L-tyrosine => 3-(4-hydroxyphenyl)pyruvate + L-glutamate  (cytoplasm)
   Genes: C5DT73_ZYGRC

Genes: ZYRO0B11088g, C5DT73_ZYGRC, C5E1F8_ZYGRC, COQ4, C5E3Z9_ZYGRC, COQ6, C5DYB5_ZYGRC, COQ5, COQ3, C5E1U9_ZYGRC, COQ2

Subsystem: Ubiquinone and other terpenoid-quinone biosynthesis